Thiamine metabolism - Kocuria flava
KEGG pathway kfv00730
Organism: Kocuria flava (Prokaryotes > Bacteria > Actinomycetota > Kocuria)
Derived from the reference map by orthology, which does not show that the pathway is active here.
Class: Metabolism > Metabolism of cofactors and vitamins

Thiamine biosynthesis, archaea, AIR (+ NAD+) => TMP/TPP (module M00896, partly present)
(1) Glycine + NAD+ => ADP-5-ethyl-4-methylthiazole-2-carboxylate. Reaction R12026. No gene is listed for this step.
(2) ADP-5-ethyl-4-methylthiazole-2-carboxylate => 2-(2-Carboxy-4-methylthiazol-5-yl)ethyl phosphate. Reaction R10711. No gene is listed for this step.
(3) New starting compound: Aminoimidazole ribotide => 4-Amino-2-methyl-5-(phosphooxymethyl)pyrimidine. Aminoimidazole ribotide + S-Adenosyl-L-methionine <=> 4-Amino-2-methyl-5-(phosphooxymethyl)pyrimidine + 5'-Deoxyadenosine + L-Methionine + Formate + CO (R03472, EC 4.1.99.17). Catalysed by phosphomethylpyrimidine synthase: AS188_10290.
(4) 4-Amino-2-methyl-5-(phosphooxymethyl)pyrimidine => 4-Amino-5-hydroxymethyl-2-methylpyrimidine diphosphate. Reaction R04509. No gene is listed for this step.
(5) 4-Amino-5-hydroxymethyl-2-methylpyrimidine diphosphate + 2-(2-Carboxy-4-methylthiazol-5-yl)ethyl phosphate => Thiamin monophosphate. 4-Amino-5-hydroxymethyl-2-methylpyrimidine diphosphate + 2-(2-Carboxy-4-methylthiazol-5-yl)ethyl phosphate <=> Thiamin monophosphate + Diphosphate + CO2 (R10712, EC 2.5.1.3). Catalysed by thiamine-phosphate pyrophosphorylase: AS188_01970.
(6) Thiamin monophosphate => Thiamin diphosphate. ATP + Thiamin monophosphate <=> ADP + Thiamin diphosphate (R00617, EC 2.7.4.16). Catalysed by thiamine-monophosphate kinase: AS188_12365.

Thiamine salvage pathway, HMP/HET => TMP (module M00899, partly present)
(1) 5-(2-Hydroxyethyl)-4-methylthiazole => 4-Methyl-5-(2-phosphooxyethyl)thiazole. ATP + 5-(2-Hydroxyethyl)-4-methylthiazole <=> ADP + 4-Methyl-5-(2-phosphooxyethyl)thiazole (R04448, EC 2.7.1.50). Catalysed by hydroxyethylthiazole kinase: AS188_11910.
(2) New starting compound: 4-Amino-5-hydroxymethyl-2-methylpyrimidine => 4-Amino-2-methyl-5-(phosphooxymethyl)pyrimidine. Reaction R03471. No gene is listed for this step.
(3) 4-Amino-2-methyl-5-(phosphooxymethyl)pyrimidine => 4-Amino-5-hydroxymethyl-2-methylpyrimidine diphosphate. Reaction R04509. No gene is listed for this step.
(4) 4-Amino-5-hydroxymethyl-2-methylpyrimidine diphosphate + 4-Methyl-5-(2-phosphooxyethyl)thiazole => Thiamin monophosphate. 4-Amino-5-hydroxymethyl-2-methylpyrimidine diphosphate + 4-Methyl-5-(2-phosphooxyethyl)thiazole <=> Diphosphate + Thiamin monophosphate (R03223, EC 2.5.1.3). Catalysed by thiamine-phosphate pyrophosphorylase: AS188_01970.

Further reactions
  Glycine => Iminoglycine. Glycine + Oxygen <=> Iminoglycine + Hydrogen peroxide (R07463, EC 1.4.3.19). Catalysed by glycine oxidase: AS188_01965.
  Thiamin monophosphate => Thiamine. Thiamin monophosphate + H2O <=> Thiamine + Orthophosphate (R02135, EC 3.1.3.100). Catalysed by ribosome biogenesis GTPase / thiamine phosphate phosphatase: AS188_12920.
  Thiamin diphosphate => Thiamin monophosphate. Thiamin diphosphate + H2O <=> Thiamin monophosphate + Orthophosphate (R00615, EC 3.6.1.-). Catalysed by ribosome biogenesis GTPase / thiamine phosphate phosphatase: AS188_12920.
  Thiamin diphosphate => Thiamin triphosphate. Thiamin diphosphate + ADP <=> Thiamin triphosphate + AMP (R11319, EC 2.7.4.3). Catalysed by adenylate kinase: AS188_13940.
  D-Glyceraldehyde 3-phosphate + Pyruvate => 1-Deoxy-D-xylulose 5-phosphate. Pyruvate + D-Glyceraldehyde 3-phosphate <=> 1-Deoxy-D-xylulose 5-phosphate + CO2 (R05636, EC 2.2.1.7). Catalysed by 1-deoxy-D-xylulose-5-phosphate synthase: AS188_09260.
  [Enzyme]-cysteine + L-Cysteine => [Enzyme]-S-sulfanylcysteine. [Enzyme]-cysteine + L-Cysteine <=> [Enzyme]-S-sulfanylcysteine + L-Alanine (R07460, EC 2.8.1.7). Catalysed by cysteine desulfurase: AS188_02535, AS188_13115.
